Central Metabolism in Rhizobium undicola ORS 992 ATCC 700741
Subsystem of EMBL GEMs Rhizobium undicola ORS 992 ATCC 700741, a genome-scale metabolic model of Rhizobium undicola ORS 992 ATCC 700741. It holds 4 reactions and 7 genes.
The model file names no subsystems; reactions are grouped by the subsystem or pathway that their identifiers have in BiGG, VMH, KEGG or MetaCyc, so a group may be only a fragment of its pathway.

reaction | equation | compartment | EC | gene rule | PMID
Glycerol-3-phosphate dehydrogenase (FAD) | FAD + Glycerol 3-phosphate => Dihydroxyacetone phosphate + FADH2 | cytosol | 1.1.99.5 | WP_027487643.1 | -
Inositol 2-dehydrogenase | Myo-Inositol + NAD+ => H+ + NADH + 2-Inosose | cytosol | 1.1.1.18 | WP_027487372.1 or WP_027488394.1 or WP_027488408.1 | -
3-oxoacid CoA-transferase (Succinyl-CoA: acetoacetate) | Acetoacetate + Succinyl-CoA => Acetoacetyl-CoA + Succinate | cytosol | 2.8.3.5 | WP_027486410.1 or (WP_027486409.1 and WP_027486410.1) | -
Pyruvate,phosphate dikinase. | ATP + Phosphate + Pyruvate => AMP + H+ + Phosphoenolpyruvate + Diphosphate | cytosol | 2.7.9.1 | WP_027488954.1 | -